CTP biosynthesis via de novo pathway in Mycolicibacterium sphagni

Class: Pyrimidine metabolism. Proteins placed by automatic annotation (unreviewed entries).

Sub-pathway: UDP from UMP (UMPK route)
Step 1 of 1: UMP kinase (EC 2.7.4.22). Genes: pyrH (CG716_02580, A0A255E279)
  UMP + ATP = UDP + ADP [RHEA:24400]

Sub-pathway: CTP from UDP
Step 2 of 2: CTP synthase (glutamine hydrolyzing) (EC 6.3.4.2). Genes: pyrG (CG716_16740, A0A255DLQ2)
  UTP + L-glutamine + ATP + H2O = CTP + L-glutamate + ADP + phosphate + 2 H(+) [RHEA:26426]
  UTP + NH4(+) + ATP = CTP + ADP + phosphate + 2 H(+) [RHEA:16597]
  L-glutamine + H2O = L-glutamate + NH4(+) [RHEA:15889]
